Dioxin degradation - Serratia proteamaculans
KEGG pathway spe00621
Organism: Serratia proteamaculans (Prokaryotes > Bacteria > Enterobacteria > Serratia)
Genes are placed on KEGG's reference pathway by orthology. The organism may not use every step.
Class: Metabolism > Xenobiotics biodegradation and metabolism

[Reactions]
  4-Hydroxy-2-oxopentanoate => Pyruvate + Acetaldehyde. Acetaldehyde + Pyruvate <=> 4-Hydroxy-2-oxopentanoate (R00750, EC 4.1.3.39). Catalysed by 4-hydroxy 2-oxovalerate aldolase: Spro_3025.
  Acetaldehyde => Acetyl-CoA. Acetaldehyde + CoA + NAD+ <=> Acetyl-CoA + NADH + H+ (R00228, EC 1.2.1.10). Catalysed by acetaldehyde dehydrogenase: Spro_3026.
  2-Hydroxymuconate <=> gamma-Oxalocrotonate (R03966, EC 5.3.2.6). Catalysed by 4-oxalocrotonate tautomerase: Spro_1696, Spro_2051, Spro_4749.
